Organism: Martelella lutilitoris. Proteins placed by automatic annotation (unreviewed entries).

Sub-pathway: isopentenyl diphosphate from 1-deoxy-D-xylulose 5-phosphate
Step 1 of 6: 1-deoxy-D-xylulose-5-phosphate reductoisomerase (EC 1.1.1.267). Genes: dxr (FF124_08725, A0A5C4JT75)
  2-C-methyl-D-erythritol 4-phosphate + NADP(+) = 1-deoxy-D-xylulose 5-phosphate + NADPH + H(+) [RHEA:13717]
Step 3 of 6: 4-(cytidine 5'-diphospho)-2-C-methyl-D-erythritol kinase (EC 2.7.1.148). Genes: ispE (FF124_00275, A0A5C4JVF3)
  4-CDP-2-C-methyl-D-erythritol + ATP = 4-CDP-2-C-methyl-D-erythritol 2-phosphate + ADP + H(+) [RHEA:18437]
Step 4 of 6: 2-C-methyl-D-erythritol 2,4-cyclodiphosphate synthase (EC 4.6.1.12); 2-C-methyl-D-erythritol 4-phosphate cytidylyltransferase (EC 2.7.7.60). Genes: ispDF (FF124_13835, A0A5C4JRE6)
  4-CDP-2-C-methyl-D-erythritol 2-phosphate = 2-C-methyl-D-erythritol 2,4-cyclic diphosphate + CMP [RHEA:23864]
  2-C-methyl-D-erythritol 4-phosphate + CTP + H(+) = 4-CDP-2-C-methyl-D-erythritol + diphosphate [RHEA:13429]
Step 5 of 6: (E)-4-hydroxy-3-methylbut-2-enyl-diphosphate synthase (flavodoxin) (EC 1.17.7.3). Genes: ispG (FF124_02605, A0A5C4JXB8)
  (2E)-4-hydroxy-3-methylbut-2-enyl diphosphate + oxidized [flavodoxin] + H2O + 2 H(+) = 2-C-methyl-D-erythritol 2,4-cyclic diphosphate + reduced [flavodoxin] [RHEA:43604]
Step 6 of 6: 4-hydroxy-3-methylbut-2-enyl diphosphate reductase (EC 1.17.7.4). Genes: ispH (FF124_09725, A0A5C4JRT7)
  dimethylallyl diphosphate + 2 oxidized [2Fe-2S]-[ferredoxin] + H2O = (2E)-4-hydroxy-3-methylbut-2-enyl diphosphate + 2 reduced [2Fe-2S]-[ferredoxin] + 2 H(+) [RHEA:24825]
  isopentenyl diphosphate + 2 oxidized [2Fe-2S]-[ferredoxin] + H2O = (2E)-4-hydroxy-3-methylbut-2-enyl diphosphate + 2 reduced [2Fe-2S]-[ferredoxin] + 2 H(+) [RHEA:24488]

Pathway: isopentenyl diphosphate biosynthesis via DXP pathway (isoprenoid biosynthesis) in Martelella lutilitoris.
